Pathway: Alanine, aspartate and glutamate metabolism - Vibrio chaetopteri
KEGG pathway vck00250
Organism: Vibrio chaetopteri (Prokaryotes > Bacteria > other Gammaproteobacteria > Vibrio)
The steps and any description are KEGG's general ones. This genome's genes are matched to them by orthology.
Class: Metabolism > Amino acid metabolism

GABA (gamma-Aminobutyrate) shunt (module M00027, partly present):
(1) L-Glutamate => 4-Aminobutanoate. Reaction R00261. No gene is listed for this step.
(2) 4-Aminobutanoate <=> Succinate semialdehyde. 4-Aminobutanoate + 2-Oxoglutarate <=> Succinate semialdehyde + L-Glutamate (R01648, EC 2.6.1.19). Catalysed by 4-aminobutyrate aminotransferase / (S)-3-amino-2-methylpropionate transaminase / 5-aminovalerate transaminase: gabT (PG915_17990).
(3) Succinate semialdehyde => Succinate. Succinate semialdehyde + NAD+ + H2O <=> Succinate + NADH + H+ (R00713, EC 1.2.1.16). Catalysed by succinate-semialdehyde dehydrogenase / glutarate-semialdehyde dehydrogenase: PG915_16725, PG915_17995. Alternatively: Succinate semialdehyde + NADP+ + H2O <=> Succinate + NADPH + H+ (R00714, EC 1.2.1.16, 1.2.1.79). Catalysed by succinate-semialdehyde dehydrogenase / glutarate-semialdehyde dehydrogenase: PG915_16725, PG915_17995.

Further reactions:
* L-Glutamate <=> Ammonia + 2-Oxoglutarate. L-Glutamate + NAD+ + H2O <=> 2-Oxoglutarate + Ammonia + NADH + H+ (R00243, EC 1.4.1.2). Catalysed by glutamate dehydrogenase: PG915_08625.
* L-Glutamate <=> Ammonia + 2-Oxoglutarate. L-Glutamate + NADP+ + H2O <=> 2-Oxoglutarate + Ammonia + NADPH + H+ (R00248, EC 1.4.1.13). Catalysed by glutamate synthase (NADPH) large chain: gltB (PG915_03400), gltB (PG915_03410); glutamate synthase (NADPH) small chain: PG915_03395, PG915_03405.
* L-Glutamine + 2-Oxoglutarate => L-Glutamate. 2 L-Glutamate + NADP+ <=> L-Glutamine + 2-Oxoglutarate + NADPH + H+ (R00114, EC 1.4.1.13). Catalysed by glutamate synthase (NADPH) large chain: gltB; glutamate synthase (NADPH) small chain: PG915_03395, PG915_03405.
* L-Glutamate => L-Glutamine. ATP + L-Glutamate + Ammonia <=> ADP + Orthophosphate + L-Glutamine (R00253, EC 6.3.1.2). Catalysed by glutamine synthetase: glnA (PG915_01485), PG915_16245, PG915_16250.
* L-Glutamine => Ammonia + L-Glutamate. L-Glutamine + H2O <=> L-Glutamate + Ammonia (R00256, EC 3.5.1.2, 6.3.5.5). Catalysed by glutaminase: glsB (PG915_02695); carbamoyl-phosphate synthase large subunit: carB (PG915_03340); carbamoyl-phosphate synthase small subunit: carA (PG915_03335).
* L-Glutamine => Carbamoyl phosphate. 2 ATP + L-Glutamine + HCO3- + H2O <=> 2 ADP + Orthophosphate + L-Glutamate + Carbamoyl phosphate (R00575, EC 6.3.5.5). Catalysed by carbamoyl-phosphate synthase large subunit: carB; carbamoyl-phosphate synthase small subunit: carA.
* L-Glutamine => D-Glucosamine 6-phosphate. L-Glutamine + D-Fructose 6-phosphate <=> L-Glutamate + D-Glucosamine 6-phosphate (R00768, EC 2.6.1.16). Catalysed by glutamine---fructose-6-phosphate transaminase (isomerizing): glmS (PG915_18580).
* L-Glutamine => 5-Phosphoribosylamine. 5-Phosphoribosylamine + Diphosphate + L-Glutamate <=> L-Glutamine + 5-Phospho-alpha-D-ribose 1-diphosphate + H2O (R01072, EC 2.4.2.14). Catalysed by amidophosphoribosyltransferase: purF (PG915_05980).
* (S)-1-Pyrroline-5-carboxylate <=> L-Glutamate. (S)-1-Pyrroline-5-carboxylate + NAD+ + 2 H2O <=> L-Glutamate + NADH + H+ (R00707, EC 1.2.1.88). Catalysed by RHH-type transcriptional regulator, proline utilization regulon repressor / proline dehydrogenase / delta 1-pyrroline-5-carboxylate dehydrogenase: putA (PG915_19530).
* (S)-1-Pyrroline-5-carboxylate <=> L-Glutamate. (S)-1-Pyrroline-5-carboxylate + NADP+ + 2 H2O <=> L-Glutamate + NADPH + H+ (R00708, EC 1.2.1.88). Catalysed by RHH-type transcriptional regulator, proline utilization regulon repressor / proline dehydrogenase / delta 1-pyrroline-5-carboxylate dehydrogenase: putA.
* L-Alanine <=> Pyruvate. L-Alanine + 2-Oxoglutarate <=> Pyruvate + L-Glutamate (R00258, EC 2.6.1.2). Catalysed by alanine-synthesizing transaminase: PG915_05075.
* Pyruvate => L-Alanine. L-Alanine + NAD+ + H2O <=> Pyruvate + Ammonia + NADH + H+ (R00396, EC 1.4.1.1). Catalysed by alanine dehydrogenase: ald (PG915_06140).
* L-Aspartate => Oxaloacetate. L-Aspartate + H2O + Oxygen <=> Oxaloacetate + Ammonia + Hydrogen peroxide (R00357, EC 1.4.3.16). Catalysed by L-aspartate oxidase: nadB (PG915_14415).
* L-Asparagine => L-Aspartate. L-Asparagine + H2O <=> L-Aspartate + Ammonia (R00485, EC 3.5.1.1). Catalysed by L-asparaginase: ansA (PG915_05350); L-asparaginase / beta-aspartyl-peptidase: PG915_02460.
* N-Acetyl-L-aspartate => L-Aspartate. N-Acetyl-L-aspartate + H2O <=> Acetate + L-Aspartate (R00488, EC 3.5.1.15). Catalysed by aspartoacylase: PG915_05850.
* L-Aspartate => Fumarate. L-Aspartate <=> Fumarate + Ammonia (R00490, EC 4.3.1.1). Catalysed by aspartate ammonia-lyase: aspA (PG915_15835).
* L-Aspartate <=> L-Asparagine. ATP + L-Aspartate + L-Glutamine + H2O <=> AMP + Diphosphate + L-Asparagine + L-Glutamate (R00578, EC 6.3.5.4). Catalysed by asparagine synthase (glutamine-hydrolysing): asnB (PG915_13265), asnB (PG915_24020).
* L-Aspartate => N6-(1,2-Dicarboxyethyl)-AMP. GTP + IMP + L-Aspartate <=> GDP + Orthophosphate + N6-(1,2-Dicarboxyethyl)-AMP (R01135, EC 6.3.4.4). Catalysed by adenylosuccinate synthase: PG915_15460.
* N6-(1,2-Dicarboxyethyl)-AMP => Fumarate. N6-(1,2-Dicarboxyethyl)-AMP <=> Fumarate + AMP (R01083, EC 4.3.2.2). Catalysed by adenylosuccinate lyase: purB (PG915_11145).
* L-Aspartate => N-Carbamoyl-L-aspartate. Carbamoyl phosphate + L-Aspartate <=> Orthophosphate + N-Carbamoyl-L-aspartate (R01397, EC 2.1.3.2). Catalysed by aspartate carbamoyltransferase catalytic subunit: pyrB (PG915_14710); aspartate carbamoyltransferase regulatory subunit: pyrI (PG915_14715).
* L-Aspartate => N-(L-Arginino)succinate. ATP + L-Citrulline + L-Aspartate <=> AMP + Diphosphate + N-(L-Arginino)succinate (R01954, EC 6.3.4.5). Catalysed by argininosuccinate synthase: PG915_02270.
* N-(L-Arginino)succinate => Fumarate. N-(L-Arginino)succinate <=> Fumarate + L-Arginine (R01086, EC 4.3.2.1). Catalysed by argininosuccinate lyase / amino-acid N-acetyltransferase: argH (PG915_02275).
